# Lipid metabolism > phytosterol biosynthesis > phytosterol C4-demethylation complex > methylsterol monooxygenase component SMO1

Organism: Triticum aestivum
Source: MapMan bin assignment (PLAZA 5.0)

Genes assigned to this bin (13):
- LOC123051467 (very-long-chain aldehyde decarbonylase GL1-10)
- LOC123086677 (very-long-chain aldehyde decarbonylase GL1-10)
- LOC123089447 (very-long-chain aldehyde decarbonylase GL1-10)
- LOC123091300 (very-long-chain aldehyde decarbonylase GL1-10)
- LOC123096278 (very-long-chain aldehyde decarbonylase GL1-10)
- LOC123100508 (very-long-chain aldehyde decarbonylase GL1-10)
- LOC123105854 (very-long-chain aldehyde decarbonylase GL1-10)
- LOC123107910 (very-long-chain aldehyde decarbonylase GL1-10)
- LOC123125632 (very-long-chain aldehyde decarbonylase GL1-10)
- LOC123127385 (very-long-chain aldehyde decarbonylase GL1-10)
- LOC123161960 (very-long-chain aldehyde decarbonylase GL1-10)
- LOC123162077 (very-long-chain aldehyde decarbonylase GL1-10-like)
- LOC123181575 (very-long-chain aldehyde decarbonylase GL1-10)

Identifier: 5.5.2.1
Parent bin: Lipid metabolism > phytosterol biosynthesis > phytosterol C4-demethylation complex
